Organism: Streptosporangium minutum. Proteins placed by automatic annotation (unreviewed entries).

Member: aconitate hydratase (EC 4.2.1.3). Genes: CA984_34250 (A0A243R9M5)
  citrate = D-threo-isocitrate [RHEA:10336]
Member: 3-isopropylmalate dehydratase (EC 4.2.1.33). Genes: leuC (CA984_31535, A0A243RBJ4)
  (2R,3S)-3-isopropylmalate = (2S)-2-isopropylmalate [RHEA:32287]

Pathway: propanoate degradation (organic acid metabolism) in Streptosporangium minutum.
